L-cysteine biosynthesis in Stutzerimonas stutzeri ATCC 17588 = LMG 11199

Class: Amino-acid biosynthesis. Proteins placed by automatic annotation (unreviewed entries).

Sub-pathway: L-cysteine from L-serine
Step 1 of 2: serine O-acetyltransferase (EC 2.3.1.30). Genes: PSTAB_3072 (F8H8Z5)
  L-serine + acetyl-CoA = O-acetyl-L-serine + CoA [RHEA:24560]
Step 2 of 2: cysteine synthase (EC 2.5.1.47). Genes: cysK (PSTAB_2375, F8H1H8), cysM (PSTAB_2654, F8H4M6)
  O-acetyl-L-serine + hydrogen sulfide = L-cysteine + acetate [RHEA:14829]
